One subsystem of EMBL GEMs Cryobacterium arcticum PAMC 27867, a genome-scale metabolic model of Cryobacterium arcticum PAMC 27867: 3 reactions and 1 gene.
The model file names no subsystems; reactions are grouped by the subsystem or pathway that their identifiers have in BiGG, VMH, KEGG or MetaCyc, so a group may be only a fragment of its pathway.

- H2O + Mannotetraose -> D-Mannose + Mannotriose (beta-1,4) in the cytosol. Mannase, encoded by WP_084020848.1.
- H2O + Mannotriose (beta-1,4) -> D-Mannose + Mannobiose (beta-1,4) in the cytosol. Mannase, encoded by WP_084020848.1.
- H2O + Mannobiose (beta-1,4) -> 2 D-Mannose in the cytosol. Mannase, encoded by WP_084020848.1.

Subsystem: Mannan Metabolism